Lipid A biosynthesis in Sediminicoccus rosea KRV36

Genome GCF_023243115.1 (Alphaproteobacteria); 9 of 9 orthologous groups present.

- LpxA, Acyl-[acyl carrier protein]--UDP-N-acetylglucosamine O-acyltransferase (COG1043; EC 2.3.1.129): LHU95_RS17230 (WP_248708188.1, 281 aa)
- LpxC, UDP-3-O-acyl-N-acetylglucosamine deacetylase (COG0774; EC 3.5.1.108): LHU95_RS05155 (WP_248711503.1, 313 aa)
- LpxD, UDP-3-O-[3-hydroxymyristoyl] glucosamine N-acyltransferase (COG1044; EC 2.3.1.191): LHU95_RS17220 (WP_248708186.1, 351 aa), LHU95_RS22635 (WP_248709215.1, 196 aa)
- LpxB, Lipid A disaccharide synthetase (COG0763; EC 2.4.1.182): LHU95_RS13775 (WP_248707534.1, 371 aa)
- LpxK, Tetraacyldisaccharide-1-P 4'-kinase (Lipid A 4'-kinase) (COG1663; EC 2.7.1.130): LHU95_RS01665 (WP_248711631.1, 326 aa)
- KdsA, 3-deoxy-D-manno-octulosonic acid (KDO) 8-phosphate synthase (COG2877; EC 2.5.1.55): LHU95_RS11800 (WP_248707155.1, 271 aa)
- KdsB, CMP-2-keto-3-deoxyoctulosonic acid synthetase (COG1212; EC 2.7.7.38): LHU95_RS03040 (WP_248709906.1, 244 aa)
- KdtA, 3-deoxy-D-manno-octulosonic-acid transferase (COG1519; EC 2.4.99.12;EC 2.4.99.13): LHU95_RS01660 (WP_248709644.1, 421 aa)
- LpxP, Palmitoleoyl-ACP: Kdo2-lipid-IV acyltransferase (COG1560; EC 2.3.1.242): LHU95_RS00065 (WP_248709351.1, 304 aa), LHU95_RS22720 (WP_248709230.1, 294 aa)
